Cell cycle organisation > mitosis and meiosis > meiotic recombination > meiotic crossover > class I interference-sensitive crossover pathway > pachytene checkpoint protein (PCH2/CRC1)
Triticum turgidum, MapMan bin assignment (PLAZA 5.0)

Identifier: 13.3.5.5.1.7
Parent bin: Cell cycle organisation > mitosis and meiosis > meiotic recombination > meiotic crossover > class I interference-sensitive crossover pathway

Genes assigned to this bin (2):
- TRITD2Av1G205630
- TRITD2Bv1G168680
